Nutrient uptake > sulfur assimilation > sulfate assimilation > adenosine phosphosulfate kinase (APK)
Sorghum bicolor, MapMan bin assignment (PLAZA 5.0)

Identifier: 25.2.1.2
Parent bin: Nutrient uptake > sulfur assimilation > sulfate assimilation

Genes assigned to this bin (3):
- LOC8055673 (adenylyl-sulfate kinase 3)
- LOC8068326 (adenylyl-sulfate kinase 3)
- LOC8081871 (adenylyl-sulfate kinase 3)
